Naphthalene degradation - Celeribacter indicus
KEGG pathway cid00626
Organism: Celeribacter indicus (Prokaryotes > Bacteria > Alphaproteobacteria > Celeribacter)
Genes are placed on KEGG's reference pathway by orthology. The organism may not use every step.
Class: Metabolism > Xenobiotics biodegradation and metabolism

[Reactions]
- 2-Hydroxychromene-2-carboxylate => trans-o-Hydroxybenzylidenepyruvate. trans-o-Hydroxybenzylidenepyruvate <=> 2-Hydroxychromene-2-carboxylate (R05137, EC 5.99.1.4). Catalysed by 2-hydroxychromene-2-carboxylate isomerase: P73_0352.
- trans-o-Hydroxybenzylidenepyruvate => Salicylaldehyde. Salicylaldehyde + Pyruvate <=> trans-o-Hydroxybenzylidenepyruvate + H2O (R05136, EC 4.1.2.45). Catalysed by trans-o-hydroxybenzylidenepyruvate hydratase-aldolase: P73_0351.
- 1-Hydroxymethylnaphthalene => 1-Naphthaldehyde. 1-Hydroxymethylnaphthalene + NAD+ <=> 1-Naphthaldehyde + NADH + H+ (R06917, EC 1.1.1.1). Catalysed by S-(hydroxymethyl)glutathione dehydrogenase / alcohol dehydrogenase: P73_1550, P73_4466; alcohol dehydrogenase, propanol-preferring: P73_0470, P73_4376, P73_4455.
- (2-Naphthyl)methanol => 2-Naphthaldehyde. (2-Naphthyl)methanol + NAD+ <=> 2-Naphthaldehyde + NADH + H+ (R06927, EC 1.1.1.1). Catalysed by S-(hydroxymethyl)glutathione dehydrogenase / alcohol dehydrogenase: P73_1550, P73_4466; alcohol dehydrogenase, propanol-preferring: P73_0470, P73_4376, P73_4455.
